AMP biosynthesis via salvage pathway in Vidua chalybeata

Class: Purine metabolism. Proteins placed by automatic annotation (unreviewed entries).

Sub-pathway: AMP from adenine
Step 1 of 1: adenine phosphoribosyltransferase (EC 2.4.2.7). Genes: Aprt (VIDCHA_R05090, A0A851KKY8)
  AMP + diphosphate = 5-phospho-alpha-D-ribose 1-diphosphate + adenine [RHEA:16609]

Sub-pathway: AMP from adenosine
Step 1 of 1: adenosine kinase (EC 2.7.1.20). Genes: Adk (VIDCHA_R12623, A0A851KHI6)
  adenosine + ATP = AMP + ADP + H(+) [RHEA:20824]
